Gab3
Organism: Mus musculus (translated from human by orthology)
Evidence: text mining, prediction, high-throughput screens or automatic expansion of pathway diagrams; not curated as such by hand
Identifier: Q8BSM5
Protein name: GRB2-associated-binding protein 3

Text-mined or predicted regulation:
1. Transcription factors without a cited paper, each regulates transcription of Gab3: Ctcf, E2f1, Ets1, Fos, Foxa1, Stat1 [PAZAR, DoRothEA confidence D]; Gata2 [ARACNe-GTEx, PAZAR, DoRothEA confidence D]